Organism: Ceratophyllum demersum
Source: MapMan bin assignment (PLAZA 5.0)

Exon Junction complex (17):
CDE01G0517, CDE12G0224, CDE08G1345, CDE01G0718, CDE02G4357, CDE09G0232, CDE02G4492, CDE10G0491, CDE10G1172, CDE12G0696, CDE06G1723, CDE06G1835, CDE06G1820, CDE02G2041, CDE06G0141, CDE04G0005, CDE07G0344

NMD Nonsense-Mediated Decay (13):
CDE01G0014 CDE01G0707 CDE02G3219 CDE04G1589 CDE05G1703 CDE05G1946 CDE05G3483 CDE06G0953 CDE10G0752 CDE10G1135 CDE11G1068 CDE12G0177 CDE12G0656

NGD No-Go Decay (8):
CDE02G0179, CDE02G2540, CDE02G2799, CDE03G0365, CDE04G3416, CDE07G1223, CDE09G1372, CDE11G0821

MapMan bin: Protein biosynthesis > mRNA quality control
Identifier: 17.3
Parent bin: Protein biosynthesis
Child terms with annotated genes: Protein biosynthesis > mRNA quality control > Exon Junction complex (EJC) (17); Protein biosynthesis > mRNA quality control > NMD Nonsense-Mediated Decay (13); Protein biosynthesis > mRNA quality control > NGD No-Go Decay (8)
